# beta-Alanine metabolism - Gimibacter soli
KEGG pathway gso00410
Organism: Gimibacter soli (Prokaryotes > Bacteria > Alphaproteobacteria > Gimibacter)
Projected from a reference pathway through KEGG orthologs, so not all of it need apply to this organism.
Class: Metabolism > Metabolism of other amino acids

Reactions
  Propanoyl-CoA <=> Propenoyl-CoA. Electron-transferring flavoprotein + Propanoyl-CoA <=> Reduced electron-transferring flavoprotein + Propenoyl-CoA (R04432, EC 1.3.8.1). Catalysed by butyryl-CoA dehydrogenase: PH603_09370.
  Propenoyl-CoA <=> 3-Hydroxypropionyl-CoA. 3-Hydroxypropionyl-CoA <=> Propenoyl-CoA + H2O (R03045, EC 4.2.1.17). Catalysed by enoyl-CoA hydratase: PH603_01155; 3-hydroxyacyl-CoA dehydrogenase / enoyl-CoA hydratase / 3-hydroxybutyryl-CoA epimerase: PH603_03830.
  3-Oxopropanoate => Acetyl-CoA. 3-Oxopropanoate + CoA + NAD+ <=> Acetyl-CoA + CO2 + NADH + H+ (R00705, EC 1.2.1.18, 1.2.1.27). Catalysed by malonate-semialdehyde dehydrogenase (acetylating) / methylmalonate-semialdehyde dehydrogenase: PH603_05170.
  3-Oxopropanoate => Acetyl-CoA. 3-Oxopropanoate + CoA + NADP+ <=> Acetyl-CoA + CO2 + NADPH + H+ (R00706, EC 1.2.1.18). Catalysed by malonate-semialdehyde dehydrogenase (acetylating) / methylmalonate-semialdehyde dehydrogenase: PH603_05170.
  3-Oxopropanoate <=> beta-Alanine. L-Alanine + 3-Oxopropanoate <=> Pyruvate + beta-Alanine (R00907, EC 2.6.1.18). Catalysed by beta-alanine--pyruvate transaminase: PH603_11155.
  beta-Alanine <=> 3-Oxopropanoate. beta-Alanine + 2-Oxoglutarate <=> 3-Oxopropanoate + L-Glutamate (R00908, EC 2.6.1.19). Catalysed by 4-aminobutyrate aminotransferase: PH603_02750, gabT (PH603_16330).
  beta-Alanine => Pantothenate. ATP + (R)-Pantoate + beta-Alanine <=> AMP + Diphosphate + Pantothenate (R02473, EC 6.3.2.1). Catalysed by pantoate--beta-alanine ligase: panC (PH603_07945).
  L-Aspartate => beta-Alanine. L-Aspartate <=> beta-Alanine + CO2 (R00489, EC 4.1.1.11). Catalysed by aspartate 1-decarboxylase: PH603_11370.
  3-Ureidopropionate <=> beta-Alanine. 3-Ureidopropionate + H2O <=> beta-Alanine + CO2 + Ammonia (R00905, EC 3.5.1.6). Catalysed by beta-ureidopropionase / N-carbamoyl-L-amino-acid hydrolase: PH603_15085.
  3-Aminopropanal => beta-Alanine. 3-Aminopropanal + NAD+ + H2O <=> beta-Alanine + NADH + H+ (R00904, EC 1.2.1.3). Catalysed by aldehyde dehydrogenase (NAD+): PH603_06955.
  Spermidine => 1,3-Diaminopropane + 4-Aminobutyraldehyde. Spermidine + Oxygen + H2O <=> 1,3-Diaminopropane + 4-Aminobutyraldehyde + Hydrogen peroxide (R01914, EC 1.5.99.6). Catalysed by spermidine dehydrogenase: PH603_07080.
  4-Aminobutyraldehyde => 4-Aminobutanoate. 4-Aminobutyraldehyde + NAD+ + H2O <=> 4-Aminobutanoate + NADH + H+ (R02549, EC 1.2.1.3). Catalysed by aldehyde dehydrogenase (NAD+): PH603_06955.
